Quorum sensing - Candidatus Kinetoplastidibacterium blastocrithidiae (ex Strigomonas culicis)
KEGG pathway kbl02024
Organism: Candidatus Kinetoplastidibacterium blastocrithidiae (ex Strigomonas culicis) (Prokaryotes > Bacteria > Betaproteobacteria > Kinetoplastidibacterium)
Derived from the reference map by orthology, which does not show that the pathway is active here.
Class: Cellular Processes > Cellular community - prokaryotes

## Genes
  CKBE_00506: host factor-I protein [K03666]
  trpE (CKBE_00207): anthranilate synthase component I [K01657; EC 4.1.3.27]
  trpG (CKBE_00206): anthranilate synthase component II [K01658; EC 4.1.3.27]
  CKBE_00480: 3-deoxy-7-phosphoheptulonate synthase [K01626; EC 2.5.1.54]
  ribD (CKBE_00019): riboflavin biosynthesis protein RibD [K11752; EC 3.5.4.26, 1.1.1.193]
  yidC (CKBE_00166): preprotein translocase subunit YidC [K03217]
  secE (CKBE_00161): preprotein translocase subunit SecE [K03073]
  CKBE_00620: preprotein translocase subunit SecG [K03075]
  CKBE_00130: preprotein translocase subunit SecY [K03076]
  CKBE_00282: preprotein translocase subunit YajC [K03210]
  secA (CKBE_00680): preprotein translocase subunit SecA [K03070; EC 7.4.2.8]
  ftsY (CKBE_00396): fused signal recognition particle receptor [K03110]
  secB (CKBE_00052): preprotein translocase subunit SecB [K03071]
  CKBE_00246: signal recognition particle subunit SRP54 [K03106; EC 3.6.5.4]
